Valine, leucine and isoleucine biosynthesis - Acidilobus saccharovorans
KEGG pathway asc00290
Organism: Acidilobus saccharovorans (Prokaryotes > Archaea > Thermoproteota > Acidilobus)
Derived from the reference map by orthology, which does not show that the pathway is active here.
Only part of this genome's gene assignments is listed here.
Class: Metabolism > Amino acid metabolism

Reactions
- (S)-2-Acetolactate <=> 3-Hydroxy-3-methyl-2-oxobutanoic acid (R05071, EC 1.1.1.86). Catalysed by ketol-acid reductoisomerase: ASAC_1365.
- 3-Hydroxy-3-methyl-2-oxobutanoic acid <=> (R)-2,3-Dihydroxy-3-methylbutanoate. (R)-2,3-Dihydroxy-3-methylbutanoate + NADP+ <=> 3-Hydroxy-3-methyl-2-oxobutanoic acid + NADPH + H+ (R04440, EC 1.1.1.86). Catalysed by ketol-acid reductoisomerase: ASAC_1365.
- (S)-2-Aceto-2-hydroxybutanoate <=> (R)-3-Hydroxy-3-methyl-2-oxopentanoate (R05069, EC 1.1.1.86). Catalysed by ketol-acid reductoisomerase: ASAC_1365.
- (R)-3-Hydroxy-3-methyl-2-oxopentanoate <=> (R)-2,3-Dihydroxy-3-methylpentanoate. (R)-2,3-Dihydroxy-3-methylpentanoate + NADP+ <=> (R)-3-Hydroxy-3-methyl-2-oxopentanoate + NADPH + H+ (R05068, EC 1.1.1.86). Catalysed by ketol-acid reductoisomerase: ASAC_1365.
- L-Threonine => 2-Oxobutanoate. L-Threonine <=> 2-Oxobutanoate + Ammonia (R00996, EC 4.3.1.19). Catalysed by threonine dehydratase: ASAC_1316.
